One subsystem of EMBL GEMs Belliella baltica DSM 15883, a genome-scale metabolic model of Belliella baltica DSM 15883: 19 reactions and 17 genes.
The model file names no subsystems; reactions are grouped by the subsystem or pathway that their identifiers have in BiGG, VMH, KEGG or MetaCyc, so a group may be only a fragment of its pathway.

- Acetyl-CoA + L-Homoserine <-> CoA + O Acetyl L homoserine in the cytosol. Homoserine O trans acetylase (EC 2.3.1.31), encoded by WP_014774009.1.
- Hydrogen sulfide + O Acetyl L homoserine -> Acetate + H+ + L-Homocysteine in the cytosol. O acetylhomoserine  thiol  lyase (EC 2.5.1.49), encoded by WP_014774010.1 or WP_014774064.1.
- S-Adenosyl-L-homocysteine + H2O <-> Adenosine + L-Homocysteine in the cytosol. Adenosylhomocysteinase (EC 3.3.1.1), encoded by WP_014770834.1.
- L-Homocysteine + L-Serine -> L-Cystathionine + H2O in the cytosol. Cystathionine beta synthase (EC 4.2.1.22), encoded by WP_014774150.1.
- L-Cystathionine + H2O -> 2-Oxobutanoate + L-Cysteine + Ammonium in the cytosol. Cystathionine g lyase (EC 4.4.1.1), encoded by WP_014774064.1.
- L-Cysteine + O Acetyl L homoserine -> Acetate + L-Cystathionine + H+ in the cytosol. Metb1 (EC 2.5.1.48), encoded by WP_014774064.1.
- L-Cysteine + O-Succinyl-L-homoserine -> L-Cystathionine + H+ + Succinate in the cytosol. O-succinylhomoserine lyase (L-cysteine) (EC 2.5.1.48), encoded by WP_014774064.1 or (WP_014770920.1 and WP_014772517.1).
- 5-Methyltetrahydrofolate + L-Homocysteine -> H+ + L-Methionine + 5,6,7,8-Tetrahydrofolate in the cytosol. Methionine synthase (EC 2.1.1.13), encoded by WP_014773177.1 or WP_014773971.1.
- ATP + H2O + L-Methionine -> S-Adenosyl-L-methionine + Phosphate + Diphosphate in the cytosol. Methionine adenosyltransferase (EC 2.5.1.6), encoded by WP_014771861.1.
- S-Adenosyl-L-methionine + Cytosine <-> S-Adenosyl-L-homocysteine + H+ + 5-Methylcytosine in the cytosol. Cytosine 5 methyltransferase (EC 2.1.1.37), encoded by WP_014772656.1.
- H2O + L-Methionine -> 2-Oxobutanoate + Ammonium + Methanethiol in the cytosol. Methionine g lyase (EC 4.4.1.11), encoded by WP_014772053.1 or WP_014772517.1.
- Hydrogen peroxide + L-Methionine -> H2O + L-Methionine Sulfoxide in the cytosol. Methionine oxidation (spontaneous), spontaneous (no gene).
- L-Methionine Sulfoxide + Reduced thioredoxin -> H2O + L-Methionine + Oxidized thioredoxin in the cytosol. L-methionine-S-oxide reductase (EC 1.8.4.14), encoded by WP_014773879.1 or (WP_014770970.1 and WP_014773879.1) or (WP_014770977.1 and WP_014773879.1) or (WP_014772251.1 and WP_014773879.1).
- Hydrogen peroxide + L-Methionine -> H2O + L-methionine-R-sulfoxide in the cytosol. Methionine oxidation 2 (spontaneous), spontaneous (no gene).
- L-methionine-R-sulfoxide + Reduced thioredoxin -> H2O + L-Methionine + Oxidized thioredoxin in the cytosol. L-methionine-R-sulfoxide reductase (EC 1.8.4.14), encoded by WP_014773187.1 or (WP_014770970.1 and WP_014773187.1) or (WP_014770977.1 and WP_014773187.1) or (WP_014772251.1 and WP_014773187.1).
- 5-Methyltetrahydrofolate + L-Homocysteine -> L-Methionine + 5,6,7,8-Tetrahydrofolate in the cytosol. METS (EC 2.1.1.13), encoded by WP_014773177.1 or WP_014773971.1.
- L-Homoserine + Succinyl-CoA -> CoA + O-Succinyl-L-homoserine in the cytosol. Homoserine O-succinyltransferase (EC 2.3.1.46), no gene assigned.
- Hydrogen sulfide + O-Succinyl-L-homoserine -> H+ + L-Homocysteine + Succinate in the cytosol. O-succinylhomoserine lyase (H2S) (EC 2.5.1.48), encoded by WP_014774064.1.
- H2O + O-Succinyl-L-homoserine -> 2-Oxobutanoate + H+ + Ammonium + Succinate in the cytosol. O succinylhomoserine lyase  elimination   reversible (EC 4.2.99.9), encoded by WP_014774064.1 or (WP_014770920.1 and WP_014772517.1).

Subsystem: Methionine Metabolism